Metabolic network rhea_METKA of Methanopyrus kandleri (strain AV19 / DSM 6324 / JCM 9639 / NBRC 100938): one group of reactions.

- histidinol dehydrogenase: L-histidine + 2 NADH + 3 H(+) <=> L-histidinol + 2 NAD(+) + H2O [generic compartment 1]. Genes: hisD
- shikimate dehydrogenase (NADP(+)): NADP(+) + shikimate <=> NADPH + H(+) + 3-dehydroshikimate [generic compartment 1]. Genes: MK_RS00635
- sn-glycerol-1-phosphate dehydrogenase: NADP(+) + sn-glycerol 1-phosphate <=> NADPH + H(+) + dihydroxyacetone phosphate [generic compartment 1]. Genes: MK_RS06565
- ketol-acid reductoisomerase (NADP(+)): (2R,3R)-2,3-dihydroxy-3-methylpentanoate + NADP(+) <=> NADPH + H(+) + (S)-2-ethyl-2-hydroxy-3-oxobutanoate [generic compartment 1]. Genes: ilvC
- ketol-acid reductoisomerase (NADP(+)): (2S)-2-acetolactate + NADPH + H(+) <=> NADP(+) + (2R)-2,3-dihydroxy-3-methylbutanoate [generic compartment 1]. Genes: ilvC
- malate dehydrogenase [NAD(P)(+)]: NADH + H(+) + oxaloacetate <=> (S)-malate + NAD(+) [generic compartment 1]. Genes: MK_RS05660
- malate dehydrogenase [NAD(P)(+)]: (S)-malate + NADP(+) <=> NADPH + H(+) + oxaloacetate [generic compartment 1]. Genes: MK_RS05660
- sn-glycerol-1-phosphate dehydrogenase: NADH + H(+) + dihydroxyacetone phosphate <=> NAD(+) + sn-glycerol 1-phosphate [generic compartment 1]. Genes: MK_RS06565

Group: Oxidoreductases: acting on the CH-OH group of donors (EC 1.1)
